L-tryptophan biosynthesis in Candidatus Velamenicoccus archaeovorus

Class: Amino-acid biosynthesis. Proteins placed by automatic annotation (unreviewed entries).

Sub-pathway: L-tryptophan from chorismate
Step 1 of 5: anthranilate synthase (EC 4.1.3.27). Genes: trpE (BU251_05060, A0A410P4V0)
  chorismate + L-glutamine = anthranilate + pyruvate + L-glutamate + H(+) [RHEA:21732]
Step 2 of 5: anthranilate phosphoribosyltransferase (EC 2.4.2.18). Genes: trpD (BU251_01345, A0A410P2N9)
  N-(5-phospho-beta-D-ribosyl)anthranilate + diphosphate = 5-phospho-alpha-D-ribose 1-diphosphate + anthranilate [RHEA:11768]
Step 3 of 5: phosphoribosylanthranilate isomerase (EC 5.3.1.24). Genes: trpF (BU251_01355, A0A410P2S7)
  N-(5-phospho-beta-D-ribosyl)anthranilate = 1-(2-carboxyphenylamino)-1-deoxy-D-ribulose 5-phosphate [RHEA:21540]
Step 4 of 5: indole-3-glycerol-phosphate synthase (EC 4.1.1.48). Genes: trpC (BU251_01350, A0A410P308)
  1-(2-carboxyphenylamino)-1-deoxy-D-ribulose 5-phosphate + H(+) = (1S,2R)-1-C-(indol-3-yl)glycerol 3-phosphate + CO2 + H2O [RHEA:23476]
Step 5 of 5: tryptophan synthase (EC 4.2.1.20). Genes: trpA (BU251_06015, A0A410P532), trpB (BU251_06020, A0A410P5E8), trpB (BU251_08145, A0A410P6G7)
  (1S,2R)-1-C-(indol-3-yl)glycerol 3-phosphate + L-serine = D-glyceraldehyde 3-phosphate + L-tryptophan + H2O [RHEA:10532]
